A KEGG organism pathway
Organism: Lactococcus cremoris subsp. cremoris KW2 (Prokaryotes > Bacteria > Bacilli > Lactococcus)
The steps and any description are KEGG's general ones. This genome's genes are matched to them by orthology.

## Interactions and regulation (reference wiring, genes placed by orthology)
- Key: -> activation, -| inhibition, => induced expression, =| repressed expression, --- binding, -+- dissociation, ..> indirect effect, -/- lost interaction, ... state change.
- Bacitracin/Ramoplanin A2/Vancomycin is linked to kw2_0863 [liaS] (relation type not given)
- kw2_0863 [liaS] -> kw2_0864 [liaR] (phosphorylation)
- kw2_0864 [liaR] => kw2_0863 [liaS]; kw2_0864 [liaR]
- kw2_0395 [vicK] -> kw2_0396 [vicR] (phosphorylation)
- Bacitracin is linked to kw2_1726 [braE] (relation type not given)
- kw2_1641 [ciaH] -| kw2_1642 [ciaR]
- kw2_1642 [ciaR] => kw2_1642 [ciaR]; kw2_1641 [ciaH]
- kw2_0785 [arlS]/kw2_1548 [arlS] -> kw2_1549 [arlR] (phosphorylation)
- kw2_1726 [braE] -> kw2_1723 [braS]
- kw2_1723 [braS] -> kw2_1724 [braR] (phosphorylation)
- kw2_1724 [braR] => kw2_1726 [braE]

## Genes
- cydA (kw2_0645): cytochrome bd-type ubiquinol oxidase subunit 1 CydA [K00425; EC 7.1.1.7]
- cydB (kw2_0646): cytochrome bd-type ubiquinol oxidase subunit 2 CydB [K00426; EC 7.1.1.7]
- kw2_1527: acetyl-CoA C-acetyltransferase [K00626; EC 2.3.1.9]
- kw2_1762: acetyl-CoA C-acetyltransferase [K00626; EC 2.3.1.9]
- kw2_0016: beta-lactamase family protein [K01467; EC 3.5.2.6]
- kw2_1220: UDP-N-acetylglucosamine 2-epimerase [K01791; EC 5.1.3.14]
- glnA (kw2_2266): glutamine synthetase type I GlnA [K01915; EC 6.3.1.2]
- dnaA (kw2_0001): chromosomal replication initiator protein [K02313]
- dltA (kw2_1214): D-alanine-poly(phosphoribitol) ligase subunit 1 DltA [K03367; EC 6.1.1.13]
- dltB (kw2_1213): D-alanyl-lipoteichoic acid biosynthesis protein DltB [K03739]
- dltD (kw2_1211): D-alanyl-lipoteichoic acid biosynthesis protein DltD [K03740]
- kw2_1546: nitrogen regulatory protein P-II 1 [K04751]
- htrA (kw2_2196): serine protease HtrA [K04771; EC 3.4.21.107]
- kw2_0945: D-alanyl-D-alanine carboxypeptidase [K07260; EC 3.4.17.14]
- kw2_0395: two component system histidine kinase [K07652; EC 2.7.13.3]
- kw2_0396: two-component system, OmpR family, response regulator VicR [K07668]
- kw2_0876: malate:Na+ symporter [K11616]
- kw2_0863: two component system histidine kinase [K11617; EC 2.7.13.3]
- kw2_0864: two-component system, NarL family, response regulator LiaR [K11618]
- comX (kw2_2209): competence protein ComX [K12296]
- dltC (kw2_1212): D-alanine-poly(phosphoribitol) ligase subunit 2 DltC [K14188; EC 6.1.1.13]
- kw2_1641: two component system histidine kinase [K14982; EC 2.7.13.3]
- kw2_1642: two-component system, OmpR family, response regulator CiaR [K14983]
- kw2_0785: two component system histidine kinase [K18940; EC 2.7.13.3]
- kw2_1548: two component system histidine kinase [K18940; EC 2.7.13.3]
- kw2_1549: two-component system, OmpR family, response regulator ArlR [K18941]
- kw2_1723: two component system histidine kinase [K19081; EC 2.7.13.3]
- kw2_1724: two-component system, OmpR family, response regulator protein BraR/BceR [K19082]
- kw2_1726: bacitracin transport system permease protein [K19084]
- kw2_2268: protein-tyrosine phosphatase [K25307; EC 3.1.3.48]

The pathway described above: Two-component system - Lactococcus cremoris subsp. cremoris KW2
KEGG pathway llw02020
Class: Environmental Information Processing > Signal transduction
